A KEGG organism pathway
Organism: Corynebacterium yudongzhengii (Prokaryotes > Bacteria > Actinomycetota > Corynebacterium)
Derived from the reference map by orthology, which does not show that the pathway is active here.
Only part of this genome's gene assignments is listed here.

## Reactions
* Catechol => cis,cis-Muconate. Catechol + Oxygen <=> cis,cis-Muconate (R00817, EC 1.13.11.1). Catalysed by catechol 1,2-dioxygenase: catA (C3B44_09165).
* 3,4-Dihydroxybenzoate => 3-Carboxy-cis,cis-muconate. 3,4-Dihydroxybenzoate + Oxygen <=> 3-Carboxy-cis,cis-muconate (R01631, EC 1.13.11.3). Catalysed by protocatechuate 3,4-dioxygenase, alpha subunit: pcaG (C3B44_09135); protocatechuate 3,4-dioxygenase, beta subunit: pcaH (C3B44_09140).
* 2-Carboxy-2,5-dihydro-5-oxofuran-2-acetate <=> 2-Oxo-2,3-dihydrofuran-5-acetate. 2-Carboxy-2,5-dihydro-5-oxofuran-2-acetate <=> 2-Oxo-2,3-dihydrofuran-5-acetate + CO2 (R03470, EC 4.1.1.44). Catalysed by 4-carboxymuconolactone decarboxylase: pcaC (C3B44_09125).
* 3-Hydroxypimeloyl-CoA => 3-Oxopimeloyl-CoA. 3-Hydroxypimeloyl-CoA + NAD+ <=> 3-Oxopimeloyl-CoA + NADH + H+ (R05305, EC 1.1.1.35). Catalysed by 3-hydroxyacyl-CoA dehydrogenase: C3B44_08915.
* Glutaryl-CoA => Crotonoyl-CoA. Glutaryl-CoA + Electron-transferring flavoprotein <=> Crotonoyl-CoA + Reduced electron-transferring flavoprotein + CO2 (R02488, EC 1.3.8.6). Catalysed by glutaryl-CoA dehydrogenase: C3B44_08900, C3B44_08910, C3B44_10615, C3B44_10645.
* Acetoacetyl-CoA => Acetyl-CoA. 2 Acetyl-CoA <=> CoA + Acetoacetyl-CoA (R00238, EC 2.3.1.9). Catalysed by acetyl-CoA C-acetyltransferase: C3B44_04060, C3B44_08920, C3B44_09035.
* Benzoate => (1R,6S)-1,6-Dihydroxycyclohexa-2,4-diene-1-carboxylate. Benzoate + NADH + H+ + Oxygen <=> (1R,6S)-1,6-Dihydroxycyclohexa-2,4-diene-1-carboxylate + NAD+ (R05621, EC 1.14.12.10). Catalysed by benzoate/toluate 1,2-dioxygenase subunit alpha: benA (C3B44_09170); benzoate/toluate 1,2-dioxygenase subunit beta: benB (C3B44_09175).
* Benzoate => (1R,6S)-1,6-Dihydroxycyclohexa-2,4-diene-1-carboxylate. Benzoate + NADPH + H+ + Oxygen <=> (1R,6S)-1,6-Dihydroxycyclohexa-2,4-diene-1-carboxylate + NADP+ (R05622, EC 1.14.12.10). Catalysed by benzoate/toluate 1,2-dioxygenase subunit alpha: benA; benzoate/toluate 1,2-dioxygenase subunit beta: benB.

Name of this pathway: Benzoate degradation - Corynebacterium yudongzhengii
KEGG pathway cyz00362
Class: Metabolism > Xenobiotics biodegradation and metabolism

## Modules complete in this genome
* Benzoate degradation, benzoate => catechol / methylbenzoate => methylcatechol (M00551)
* Catechol ortho-cleavage, catechol => 3-oxoadipate (M00568)
